Glycerophospholipid metabolism in Buttiauxella agrestis ATCC 33320

Class: Membrane lipid metabolism. Proteins placed by automatic annotation (unreviewed entries).

Member: glycerol-3-phosphate dehydrogenase [NAD(P)(+)] (EC 1.1.1.94); glycerol-3-phosphate dehydrogenase (NAD(+)) (EC 1.1.1.8). Genes: gpsA (GBAG_4261, A0A085FZA8)
  sn-glycerol 3-phosphate + NAD(+) = dihydroxyacetone phosphate + NADH + H(+) [RHEA:11092]
  sn-glycerol 3-phosphate + NADP(+) = dihydroxyacetone phosphate + NADPH + H(+) [RHEA:11096]
